RNA polymerase - Euhalothece natronophila
KEGG pathway enn03020
Organism: Euhalothece natronophila (Prokaryotes > Bacteria > Cyanobacteriota > Euhalothece)
The steps and any description are KEGG's general ones. This genome's genes are matched to them by orthology.
Only part of this genome's gene assignments is listed here.
Class: Genetic Information Processing > Transcription

Genes
- FRE64_09330: DNA-directed RNA polymerase subunit alpha [K03040; EC 2.7.7.6]
- rpoB (FRE64_10780): DNA-directed RNA polymerase subunit beta [K03043; EC 2.7.7.6]
- FRE64_10785: DNA-directed RNA polymerase subunit gamma [K03046; EC 2.7.7.6]
- FRE64_10790: DNA-directed RNA polymerase subunit beta' [K03046; EC 2.7.7.6]
- FRE64_00225: DNA-directed RNA polymerase subunit omega [K03060; EC 2.7.7.6]
